Pathway: D-Amino acid metabolism - Oncorhynchus kisutch (coho salmon)
KEGG pathway oki00470
Organism: Oncorhynchus kisutch (coho salmon) (Eukaryotes > Animals > Fishes > other Teleostei)
The steps and any description are KEGG's general ones. This genome's genes are matched to them by orthology.
Class: Metabolism > Metabolism of other amino acids

[Reactions]
- cis-4-Hydroxy-D-proline => 1-Pyrroline-4-hydroxy-2-carboxylate. cis-4-Hydroxy-D-proline + Oxygen <=> 1-Pyrroline-4-hydroxy-2-carboxylate + Hydrogen peroxide (R04221, EC 1.4.3.3). Catalysed by D-amino-acid oxidase: dao (109895969).
- D-Ornithine => 5-Amino-2-oxopentanoic acid. D-Ornithine + H2O + Oxygen <=> 5-Amino-2-oxopentanoic acid + Ammonia + Hydrogen peroxide (R02457, EC 1.4.3.3). Catalysed by D-amino-acid oxidase: dao.
- D-Arginine => 5-Guanidino-2-oxopentanoate. D-Arginine + H2O + Oxygen <=> 5-Guanidino-2-oxopentanoate + Ammonia + Hydrogen peroxide (R02923, EC 1.4.3.3). Catalysed by D-amino-acid oxidase: dao.
- D-Aspartate => Oxaloacetate. D-Aspartate + H2O + Oxygen <=> Oxaloacetate + Ammonia + Hydrogen peroxide (R00359, EC 1.4.3.1). Catalysed by D-aspartate oxidase: ddo (109904296).
- D-Glutamine => D-Glutamate. D-Glutamine + H2O <=> D-Glutamate + Ammonia (R01579, EC 3.5.1.2). Catalysed by glutaminase: glsb (109865731), glsl (109866853), 109869750, 109890651, 109891451, 109899758, 109906680, gls2a (109907800).
- D-Glutamate => 5-Oxo-D-proline. D-Glutamate <=> 5-Oxo-D-proline + H2O (R01583, EC 4.2.1.48). Catalysed by D-glutamate cyclase: dglucy (109904195).
- D-Serine <=> Pyruvate. D-Serine <=> Pyruvate + Ammonia (R00221, EC 4.3.1.18). Catalysed by D-serine ammonia-lyase: zgc:162816 (109879171).
- D-Proline => 1-Pyrroline-2-carboxylate. D-Proline + Oxygen <=> 1-Pyrroline-2-carboxylate + Hydrogen peroxide (R02894, EC 1.4.3.3). Catalysed by D-amino-acid oxidase: dao.
